AGORA2 Neisseria shayeganii 871: Tryptophan metabolism
Organism: Neisseria shayeganii 871
9 reactions and 10 genes.
Reactions are grouped by the subsystem they have in other AGORA2 strains.

- 2 Acetyl-CoA ⇌ Acetoacetyl-CoA + CoA in the cytoplasm. Acetyl Coenzyme A C-Acetyltransferase (EC 2.3.1.9), encoded by HMPREF9371_RS01635 or HMPREF9371_RS09805 or HMPREF9371_RS01635 or HMPREF9371_RS09805. Rhea 21039; KEGG R00238; MetaNetX MNXR95194.
- chorismate + L-glutamine → anthranilate + L-glutamate + H+ + Pyruvate in the cytoplasm. anthranilate synthase (EC 4.1.3.27), encoded by (HMPREF9371_RS03180 or HMPREF9371_RS01360) and HMPREF9371_RS07940. MetaNetX MNXR32743.
- anthranilate + 5-Phospho-alpha-D-ribose 1-diphosphate → Diphosphate + N-(5-Phospho-D-ribosyl)anthranilate in the cytoplasm. anthranilate phosphoribosyltransferase (EC 2.4.2.18), encoded by HMPREF9371_RS03200. MetaNetX MNXR68365.
- N-(5-Phospho-D-ribosyl)anthranilate ⇌ 1-(2-Carboxyphenylamino)-1-deoxy-D-ribulose 5-phosphate in the cytoplasm. phosphoribosylanthranilate isomerase (EC 5.3.1.24), encoded by HMPREF9371_RS08750. MetaNetX MNXR4422.
- 1-(2-Carboxyphenylamino)-1-deoxy-D-ribulose 5-phosphate + H+ → C-(3-Indolyl)-glycerol 3-phosphate + CO2 + H2O in the cytoplasm. indole-3-glycerol-phosphate synthase (EC 4.1.1.48), encoded by HMPREF9371_RS01220. MetaNetX MNXR3091.
- C-(3-Indolyl)-glycerol 3-phosphate + L-serine → Glyceraldehyde 3-phosphate + H2O + L-tryptophan in the cytoplasm. tryptophan synthase (indoleglycerol phosphate) (EC 4.2.1.20), encoded by HMPREF9371_RS03330 and HMPREF9371_RS09265. MetaNetX MNXR7565.
- C-(3-Indolyl)-glycerol 3-phosphate ⇌ Glyceraldehyde 3-phosphate + Indole in the cytoplasm. (1S,2R)-1-C-(indol-3-yl)glycerol 3-phosphate (EC 4.2.1.20), encoded by HMPREF9371_RS09265 and HMPREF9371_RS03330. MetaNetX MNXR9546.
- Indole + L-serine → H2O + L-tryptophan in the cytoplasm. tryptophan synthase (indole) (EC 4.2.1.122, 4.2.1.20), encoded by HMPREF9371_RS03330 and HMPREF9371_RS09265.
- chorismate + Ammonium → anthranilate + H2O + H+ + Pyruvate in the cytoplasm. anthranilate synthase 2 (EC 4.1.3.27), encoded by HMPREF9371_RS07940 and (HMPREF9371_RS01360 or HMPREF9371_RS03180). MetaNetX MNXR81688.

Genes: HMPREF9371_RS01635, HMPREF9371_RS09805, HMPREF9371_RS03200, HMPREF9371_RS03180, HMPREF9371_RS01360, HMPREF9371_RS07940, HMPREF9371_RS01220, HMPREF9371_RS08750, HMPREF9371_RS03330, HMPREF9371_RS09265